L-threonine biosynthesis in Methanosarcina flavescens

Class: Amino-acid biosynthesis. Proteins placed by automatic annotation (unreviewed entries).

Sub-pathway: L-threonine from L-aspartate
Step 1 of 5: aspartate kinase (EC 2.7.2.4). Genes: AOB57_008865 (A0A660HT12)
  L-aspartate + ATP = 4-phospho-L-aspartate + ADP [RHEA:23776]
Step 5 of 5: threonine synthase (EC 4.2.3.1). Genes: AOB57_002550 (A0A660HPN6)
  O-phospho-L-homoserine + H2O = L-threonine + phosphate [RHEA:10840]

Not placed at a step:
Other members. Genes: asd (AOB57_005145, A0A660HQW8), AOB57_011730 (A0A660HTV2)
